# Cationic antimicrobial peptide (CAMP) resistance - Aristaeella hokkaidonensis
KEGG pathway ahc01503
Organism: Aristaeella hokkaidonensis (Prokaryotes > Bacteria > Clostridia > Aristaeella)
Genes are placed on KEGG's reference pathway by orthology. The organism may not use every step.
Only part of this genome's gene assignments is listed here.
Class: Human Diseases > Drug resistance: antimicrobial

Genes
  JYE49_01175: trypsin-like peptidase domain-containing protein [K04771; EC 3.4.21.107]
